# Thiamine metabolism - Pseudomonas alabamensis USDA-ARS-USMARC-56711
KEGG pathway pass00730
Organism: Pseudomonas alabamensis USDA-ARS-USMARC-56711
Genes are placed on KEGG's reference pathway by orthology. The organism may not use every step.
Only part of this genome's gene assignments is listed here.
Class: Metabolism > Metabolism of cofactors and vitamins

Reactions
  Thiamine => 4-Amino-5-hydroxymethyl-2-methylpyrimidine + 5-(2-Hydroxyethyl)-4-methylthiazole. Thiamine + H2O <=> 4-Amino-5-hydroxymethyl-2-methylpyrimidine + 5-(2-Hydroxyethyl)-4-methylthiazole + H+ (R02133, EC 3.5.99.2). Catalysed by thiaminase (transcriptional activator TenA): APT63_12515.
  4-Amino-5-aminomethyl-2-methylpyrimidine => 4-Amino-5-hydroxymethyl-2-methylpyrimidine. 4-Amino-5-aminomethyl-2-methylpyrimidine + H2O <=> 4-Amino-5-hydroxymethyl-2-methylpyrimidine + Ammonia (R09993, EC 3.5.99.2). Catalysed by thiaminase (transcriptional activator TenA): APT63_12515.
